A KEGG organism pathway
Organism: Streptomyces vinaceusdrappus (Prokaryotes > Bacteria > Actinomycetota > Streptomyces)
Genes are placed on KEGG's reference pathway by orthology. The organism may not use every step.
Only part of this genome's gene assignments is listed here.

[Reactions]
* Selenate => Adenylyl selenate. ATP + Selenate <=> Diphosphate + Adenylyl selenate (R04929, EC 2.7.7.4). Catalysed by sulfate adenylyltransferase subunit 2: cysD (N6Q81_27065).
* Selenohomocysteine => L-Selenomethionine. Selenohomocysteine + 5-Methyltetrahydropteroyltri-L-glutamate <=> L-Selenomethionine + Tetrahydropteroyltri-L-glutamate (R09365, EC 2.1.1.13). Catalysed by 5-methyltetrahydrofolate--homocysteine methyltransferase: metH (N6Q81_07705).

The pathway described above: Selenocompound metabolism - Streptomyces vinaceusdrappus
KEGG pathway svq00450
Class: Metabolism > Metabolism of other amino acids
